Tetrahydrofolate interconversion in Pseudocercospora musae

Class: One-carbon metabolism. Proteins placed by automatic annotation (unreviewed entries).

Member: glycine hydroxymethyltransferase (EC 2.1.2.1). Genes: AC579_3456 (A0A139IEI5)
  (6R)-5,10-methylene-5,6,7,8-tetrahydrofolate + glycine + H2O = (6S)-5,6,7,8-tetrahydrofolate + L-serine [RHEA:15481]
Other members. Genes: AC579_1164 (A0A139GV13), AC579_4818 (A0A139IIK4)
